Gut microbiome atlas model msp_0841: Reactions with no subsystem (part 2 of 2)
Organism: unclassified Oscillibacter (metagenomic species pangenome msp_0841)
383 reactions.

- NADP + Phosphate + L-Glutamate1-semialdehyde <-> NADPH + L-Glutamyl 1-phosphate in the cytosol. (S)-4-Amino-5-oxopentanoate:NADP+ 5-oxidoreductase (EC 1.2.1.41), no gene assigned.
- H2O + 1-Alkenylglycerophosphocholine -> H+ + Glycerophosphocholine + Alkenate in the cytosol. 1-(1-Alkenyl)-sn-glycero-3-phosphocholine acylhydrolase (EC 3.1.1.5), no gene assigned.
- H2O + ATP + Selenomethionine <-> Phosphate + PPi + Se-Adenosylselenomethionine in the cytosol. ATP:L-methione S-adenosyltransferase (EC 2.5.1.6), no gene assigned.
- NAD + 5beta-Cholestane-3alpha,7alpha,26-triol <-> NADH + H+ + 3alpha,7alpha-Dihydroxy-5beta-cholestan-26-al in the cytosol. rxn03282 (EC 1.1.1.1), no gene assigned.
- H2O + Selenocystathionine <-> NH3 + 2-Oxobutyrate + Selenocysteine in the cytosol. Selenocystathionine Lysteine-lyase (deaminating) (EC 4.4.1.1), no gene assigned.
- H2O + Se-Adenosylselenohomocysteine <-> Adenosine + Selenohomocysteine in the cytosol. Se-Adenosylselenohomocysteine hydrolase (EC 3.3.1.1), no gene assigned.
- ATP + NH3 + Undecaprenyl-diphospho-N-acetylmuramoyl--N-acetylglucosamine-L-ala-D-glu-meso-2-6-diaminopimeloyl-D-ala-D-ala -> ADP + Phosphate + H+ + Undecaprenyl-diphospho-N-acetylmuramoyl-(N-acetylglucosamine)-L-alanyl-D-glutaminyl-meso-2,6-diaminopimeloyl-D-alanyl-D-alanine in the cytosol. Undecaprenyl-diphospho-N-acetylmuramoyl-(N-acetylglucosamine)- (EC 6.3.1.2), no gene assigned.
- H2O + GA1 -> Galactose + GA2 in the cytosol. Gal-beta1->3GalNAc-beta1->4Gal-beta1->4Glc-beta1->1'Cer (EC 3.2.1.23), no gene assigned.
- H2O + GA2 -> N-Acetyl-D-chondrosamine + LacCer in the cytosol. beta-D-Galactosyl-1,4-beta-D-glucosylceramide (EC 3.2.1.52), no gene assigned.
- H2O + GQ1 -> Neu5Ac + GT1b in the cytosol. Acylneuraminyl hydrolase (EC 3.2.1.18), no gene assigned.
- H2O + GT1b -> Neu5Ac + GD1b in the cytosol. rxn03467 (EC 3.2.1.18), no gene assigned.
- trans-3-Chloro-2-propene-1-ol -> 2 H+ + 3-Chloroallyl aldehyde in the cytosol. rxn03548 (EC 1.1.1.1), no gene assigned.
- cis-3-Chloro-2-propene-1-ol -> 2 H+ + 3-Chloroallyl aldehyde in the cytosol. rxn03549 (EC 1.1.1.1), no gene assigned.
- Isopentenyldiphosphate + all-trans-Hexaprenyl diphosphate -> PPi + all-trans-Heptaprenyl diphosphate in the cytosol. trans-hexaprenyltranstransferase (EC 2.5.1.30), no gene assigned.
- NADP + (S)-3-Sulfolactate <-> NADPH + H+ + 3-Sulfopyruvate in the cytosol. (R)-2-Hydroxyacid:NADP+ oxidoreductase (EC 1.1.1.272), no gene assigned.
- Isopentenyldiphosphate + all trans Decaprenyl diphosphate -> PPi + Bactoprenyl diphosphate in the cytosol. di-trans,poly-cis-decaprenyl-diphosphate:isopentenyl-diphosphate (EC 2.5.1.31), no gene assigned.
- Undecaprenyl-diphospho-N-acetylmuramoyl--N-acetylglucosamine-L-ala-D-glu-meso-2-6-diaminopimeloyl-D-ala-D-ala + two linked disacharide pentapeptide murein units (uncrosslinked, middle of chain) <-> Bactoprenyl diphosphate + three linked disacharide pentapeptide murein units (uncrosslinked, middle of chain) in the cytosol. murein polymerizing transglycosylase 2 (three linked units), no gene assigned.
- three linked disacharide pentapeptide murein units (uncrosslinked, middle of chain) <-> 2 D-Alanine + three disacharide linked murein units (pentapeptide crosslinked tetrapeptide (A2pm->D-ala) tetrapeptide corsslinked tetrapeptide (A2pm->D-ala)) (middle of chain) in the cytosol. murein crosslinking transpeptidase 1A:(A2pm->D-ala) (periplasm), no gene assigned.
- H2O + two disacharide linked murein units, pentapeptide crosslinked tetrapeptide (A2pm->D-ala) (middle of chain) <-> D-Alanine + two disacharide linked murein units, tetrapeptide corsslinked tetrapeptide (A2pm->D-ala) (middle of chain) in the cytosol. murein D,D-carboxypeptidase (murein5px4p) (periplasm) (EC 3.4.16.4), no gene assigned.
- H2O + three disacharide linked murein units (pentapeptide crosslinked tetrapeptide (A2pm->D-ala) tetrapeptide corsslinked tetrapeptide (A2pm->D-ala)) (middle of chain) <-> D-Alanine + three disacharide linked murein units (tetrapeptide crosslinked tetrapeptide (A2pm->D-ala) & tetrapeptide corsslinked tetrapeptide (A2pm->D-ala)) (middle of chain) in the cytosol. murein D,D-carboxypeptidase (murein5px4px4p) (periplasm) (EC 3.4.16.4), no gene assigned.
- H2O + two linked disacharide pentapeptide murein units (uncrosslinked, middle of chain) <-> D-Alanine + two linked disacharide pentapeptide and tetrapeptide murein units (uncrosslinked, middle of chain) in the cytosol. murein D,D-carboxypeptidase (murein5p5p) (periplasm) (EC 3.4.16.4), no gene assigned.
- H2O + two linked disacharide pentapeptide and tetrapeptide murein units (uncrosslinked, middle of chain) <-> D-Alanine + two linked disacharide tetrapeptide murein units (uncrosslinked, middle of chain) in the cytosol. murein D,D-carboxypeptidase (murein5p4p) (periplasm) (EC 3.4.16.4), no gene assigned.
- H2O + two linked disacharide pentapeptide and tripeptide murein units (uncrosslinked, middle of chain) <-> D-Alanine + two linked disacharide tetrapeptide and tripeptide murein units (uncrosslinked, middle of chain) in the cytosol. murein D,D-carboxypeptidase (murein5p3p) (periplasm) (EC 3.4.16.4), no gene assigned.
- H2O + two linked disacharide tetrapeptide and tripeptide murein units (uncrosslinked, middle of chain) <-> D-Alanine + two linked disacharide tripeptide murein units (uncrosslinked, middle of chain) in the cytosol. murein L,D-carboxypeptidase (murein4p3p) (periplasm) (EC 3.4.17.13), no gene assigned.
- H2O + two disacharide linked murein units, pentapeptide crosslinked tetrapeptide (A2pm->D-ala) (middle of chain) <-> two linked disacharide pentapeptide and tetrapeptide murein units (uncrosslinked, middle of chain) in the cytosol. murein D,D-endopeptidase (murein5px4p) (periplasm), no gene assigned.
- H2O + 5'-Ribonucleotide -> Phosphate + H+ + Ribonucleoside in the cytosol. 5'-ribonucleotide phosphohydrolase (EC 3.1.3.5), no gene assigned.
- ATP + CoA + H+ + fa1 -> PPi + AMP + fa1coa in the cytosol. FACOAL140(ISO) (EC 6.2.1.3), no gene assigned.
- ATP + CoA + H+ + fa4 -> PPi + AMP + fa4coa in the cytosol. FACOAL150(anteiso) (EC 6.2.1.3), no gene assigned.
- ATP + CoA + H+ + fa3 -> PPi + AMP + fa3coa in the cytosol. FACOAL150(ISO) (EC 6.2.1.3), no gene assigned.
- ATP + CoA + H+ + fa6 -> PPi + AMP + fa6coa in the cytosol. FACOAL160(ISO) (EC 6.2.1.3), no gene assigned.
- ATP + CoA + H+ + fa12 -> PPi + AMP + fa12coa in the cytosol. FACOAL170(anteiso) (EC 6.2.1.3), no gene assigned.
- ATP + CoA + H+ + fa11 -> PPi + AMP + fa11coa in the cytosol. FACOAL170(ISO) (EC 6.2.1.3), no gene assigned.
- H2O2 + 2 Cl- + 2 RH <-> 2 H2O + 2 RCl in the cytosol. Chloride:hydrogen-peroxide oxidoreductase (EC 1.11.1.10), no gene assigned.
- H2O2 + Cl- + RH <-> 2 H2O + RCl in the cytosol. chloride:hydrogen-peroxide oxidoreductase (EC 1.11.1.10), no gene assigned.
- NADH + H+ + Ketone -> NAD + Secondary alcohol in the cytosol. Secondary_alcohol:NAD+ oxidoreductase (EC 1.1.1.1), no gene assigned.
- NADPH + H+ + RCHO -> NADP + 1-Alcohol in the cytosol. primary_alcohol:NADP+ oxidoreductase (EC 1.1.1.2, 1.1.1.71), no gene assigned.
- H2O + Phosphate monoester -> Phosphate + Alcohol + H+ in the cytosol. Orthophosphoric-monoester phosphohydrolase (alkaline optimum) (EC 3.1.3.1, 3.1.3.2), no gene assigned.
- 2 H2O + Lecithin -> 2 Carboxylic acid + 2 H+ + Glycerophosphocholine in the cytosol. 2-Lysophosphatidylcholine acylhydrolase (EC 3.1.1.5), no gene assigned.
- H+ + 4MOP + Lipoamide -> CO2 + S-(3-Methylbutanoyl)-dihydrolipoamide-E in the cytosol. 4-methyl-2-oxopentanoate:[dihydrolipoyllysine-residue (EC 1.2.4.4), no gene assigned.
- NADH + H+ + Q -> NAD + QH2 in the cytosol. NADH:ubiquinone oxidoreductase (EC 1.6.5.3), no gene assigned.
- S-Adenosyl-L-methionine + DNA adenine -> S-Adenosyl-homocysteine + H+ + DNA 6-methylaminopurine in the cytosol. rxn06285 (EC 2.1.1.72), no gene assigned.
- tRNA uridine -> tRNA pseudouridine in the cytosol. tRNA-uridine uracilmutase (EC 5.4.99.12), no gene assigned.
- ATP + Myosin light chain -> ADP + Myosin light chain phosphate in the cytosol. ATP:myosin-light-chain O-phosphotransferase (EC 2.7.11.18), no gene assigned.
- H2O + alpha-L-Fucoside -> Alcohol + L-Fucose in the cytosol. alpha-L-fucoside fucohydrolase (EC 3.2.1.51), no gene assigned.
- (R)-3-Hydroxyacyl-CoA <-> H2O + cis-2,3-Dehydroacyl-CoA in the cytosol. (3R)-3-Hydroxyacyl-CoA hydro-lyase (EC 4.2.1.17), no gene assigned.
- H2O + GM3 -> Neu5Ac + LacCer in the cytosol. rxn06394 (EC 3.2.1.18), no gene assigned.
- UDP-glucose + Glycogenin <-> UDP + alpha-D-Glucosylglycogenin in the cytosol. UDP-alpha-D-glucose:glycogenin alpha-D-glucosyltransferase (EC 2.4.1.186), no gene assigned.
- 5-10-Methylenetetrahydrofolate + FADH2 + tRNA UpsiC -> FAD + Tetrahydrofolate + tRNA TpsiC in the cytosol. 5,10-Methylenetetrahydrofolate:tRNA-UpsiC (EC 2.1.1.74), no gene assigned.
- Base Q + tRNA guanine -> H+ + Guanine + tRNA queuine in the cytosol. tRNA-guanine:queuine tRNA-ribosyltransferase (EC 2.4.2.29), no gene assigned.
- H2O + Monoamide of a dicarboxylic acid -> NH3 + Dicarboxylate in the cytosol. Monoamide of a dicarboxylic acid amidohydrolase (EC 3.5.1.3), no gene assigned.
- H2O + (S)-2-Haloacid <-> 2 H+ + Halide + (R)-2-Hydroxyacid in the cytosol. (S)-2-haloacid halidohydrolase (EC 3.8.1.2, 3.8.1.10), no gene assigned.
- H2O + Monocarboxylic acid amide -> NH3 + Carboxylic acid in the cytosol. Monocarboxylic acid amide amidohydrolase (EC 3.5.1.4), no gene assigned.
- H2O + S-(2-Hydroxyacyl)glutathione -> GSH + 2-Hydroxy carboxylate in the cytosol. S-(2-Hydroxyacyl)glutathione hydrolase (EC 3.1.2.6), no gene assigned.
- H+ + Lipoamide + 3MOP -> CO2 + S-(2-Methylbutanoyl)-dihydrolipoamide-E in the cytosol. (S)-3-Methyl-2-oxopentanoate:[dihydrolipoyllysine-residue (EC 1.2.4.4), no gene assigned.
- H2O + N-Substituted aminoacyl-tRNA -> H+ + tRNA + N-Substituted amino acid in the cytosol. Aminoacyl-tRNA aminoacylhydrolase (EC 3.1.1.29), no gene assigned.
- ATP + H+ + BIOT + Apo-[acetyl-CoA carboxylase] -> PPi + AMP + Holo-[acetyl-CoA carboxylase] in the cytosol. Biotin:apo-[acetyl-CoA:carbondioxide ligase (ADP-forming)] ligase (EC 6.3.4.15), no gene assigned.
- H2O + GD1a -> Neu5Ac + GM1 in the cytosol. rxn06760 (EC 3.2.1.18), no gene assigned.
- H2O + GM1 -> Galactose + GM2 in the cytosol. D-Galactosyl-N-acetyl-D-galactosaminyl-(N-acetylneuraminyl)-D- (EC 3.2.1.23), no gene assigned.
- H2O + GM2 -> Neu5Ac + GA2 in the cytosol. rxn06752 (EC 3.2.1.18), no gene assigned.
- S-Adenosyl-L-methionine + Dihydroflavodoxin + [Formate C-acetyltransferase]-glycine <-> L-Methionine + 5'-Deoxyadenosine + Flavodoxin semiquinone + [Formate C-acetyltransferase]-glycin-2-yl radical in the cytosol. Formate acetyltransferase-glycine (EC 1.97.1.4), no gene assigned.
- H2O + L-Methionine + trdox <-> trdrd + L-Methionine (R)-S-oxide in the cytosol. L-methionine:thioredoxin-disulfide S-oxidoreductase [L-methionine (EC 1.8.4.14), no gene assigned.
- H2S2O3 + O-Acetyl-L-serine + trdrd -> Acetate + Sulfite + L-Cysteine + trdox in the cytosol. cysteine synthase (Thiosulfate) (EC 4.2.99.8, 2.5.1.47, 2.5.1.49), no gene assigned.
- Ribonucleoside triphosphate + trdrd -> H2O + 2'-Deoxyribonucleoside triphosphate + trdox in the cytosol. 2'-Deoxyribonucleoside triphosphate:oxydized-thioredoxin (EC 1.17.4.2), no gene assigned.
- H2O + Cyanoglycoside -> D-Glucose + Cyanohydrin in the cytosol. Cyanoglycoside glucohydrolase (EC 3.2.1.21), no gene assigned.
- cis-3-Chloro-2-propene-1-ol -> 2 H+ + cis-3-Chloroallyl aldehyde in the cytosol. rxn06889 (EC 1.1.1.1), no gene assigned.
- 2 H+ + O2- + Reduced rubredoxin <-> H2O2 + Oxidized rubredoxin in the cytosol. rubredoxin:superoxide oxidoreductase (EC 1.15.1.2), no gene assigned.
- H2O + H+ + N-Carbamoyl-L-amino acid <-> CO2 + NH3 + L-Amino acid in the cytosol. N-carbamoyl-L-amino acid amidohydrolase (EC 3.5.1.87), no gene assigned.
- H2O + Amide -> NH3 + Carboxylic acid in the cytosol. rxn07056 (EC 3.5.1.1, 3.5.1.2, 3.5.1.3, 3.5.1.4, 3.5.1.5, 3.5.1.6, 3.5.1.12, 3.5.1.19, 3.5.1.20, 3.5.1.29, 3.5.1.30, 3.5.1.35, 3.5.1.38, 3.5.1.42, 3.5.1.43, 3.5.1.44), no gene assigned.
- NH3 + Amide -> H2O + H+ + Amidines in the cytosol. rxn07059 (EC 3.5.3.5, 3.5.3.6, 3.5.3.9, 3.5.3.12, 3.5.3.13), no gene assigned.
- O2 + 2 H+ + 1,3,7-Trimethyluric acid -> CO2 + 3,6,8-Trimethylallantoin in the cytosol. rxn07771 (EC 1.7.3.3), no gene assigned.
- 2 GTP <-> 2 PPi + cdiGMP in the cytosol. rxn07846 (EC 4.6.1.-), no gene assigned.
- NADPH + H+ + 3-oxo-cis-dodec-5-enoyl-[acyl-carrier protein] -> NADP + (R)-3-hydroxy-cis-dodec-5-enoyl-[acyl-carrier protein] in the cytosol. 3-oxoacyl-[acyl-carrier-protein] reductase (n-C12:1) (EC 1.1.1.100), no gene assigned.
- NADPH + H+ + 3-oxo-cis-myristol-7-eoyl-[acyl-carrier protein] -> NADP + (R)-3-hydroxy-cis-myristol-7-eoyl-[acyl-carrier protein] in the cytosol. 3-oxoacyl-[acyl-carrier-protein] reductase (n-C14:1) (EC 1.1.1.100), no gene assigned.
- NADPH + H+ + 3-oxo-cis-palm-9-eoyl-[acyl-carrier protein] -> NADP + (R)-3-hydroxy-cis-palm-9-eoyl-[acyl-carrier protein] in the cytosol. 3-oxoacyl-[acyl-carrier-protein] reductase (n-C16:1) (EC 1.1.1.100), no gene assigned.
- NADPH + H+ + 3-Oxooctadecanoyl-[acyl-carrier protein] -> NADP + R-3-Hydroxyoctadecanoyl-acyl-carrierprotein- in the cytosol. 3-oxoacyl-[acyl-carrier-protein] reductase (n-C18:0) (EC 1.1.1.100), no gene assigned.
- NADPH + H+ + 3-oxo-cis-vacc-11-enoyl-[acyl-carrier protein] -> NADP + (R)-3-hydroxy-cis-vacc-11-enoyl-[acyl-carrier protein] in the cytosol. 3-oxoacyl-[acyl-carrier-protein] reductase (n-C18:1) (EC 1.1.1.100), no gene assigned.
- NADPH + H+ + Acetoacetyl-ACP -> NADP + (R)-3-Hydroxyacyl-[acyl-carrier protein] in the cytosol. 3-oxoacyl-[acyl-carrier-protein] reductase (n-C4:0) (EC 1.1.1.100), no gene assigned.
- ATP + 1,2-Diacyl-sn-glycerol didodecanoyl -> ADP + 1,2-didodecanoyl-sn-glycerol 3-phosphate in the cytosol. diacylglycerol kinase (n-C12:0) (EC 2.7.1.107), no gene assigned.
- ATP + 1,2-Diacyl-sn-glycerol ditetradecanoyl -> ADP + 1,2-ditetradecanoyl-sn-glycerol 3-phosphate in the cytosol. diacylglycerol kinase (n-C14:0) (EC 2.7.1.107), no gene assigned.
- ATP + 1,2-Diacyl-sn-glycerol ditetradec-7-enoyl -> ADP + 1,2-ditetradec-7-enoyl-sn-glycerol 3-phosphate in the cytosol. diacylglycerol kinase (n-C14:1) (EC 2.7.1.107), no gene assigned.
- ATP + 1,2-Diacyl-sn-glycerol dihexadecanoyl -> ADP + 1,2-dihexadecanoyl-sn-glycerol 3-phosphate in the cytosol. diacylglycerol kinase (n-C16:0) (EC 2.7.1.107), no gene assigned.
- ATP + 1,2-Diacyl-sn-glycerol dihexadec-9-enoyl -> ADP + 1,2-dihexadec-9-enoyl-sn-glycerol 3-phosphate in the cytosol. diacylglycerol kinase (n-C16:1) (EC 2.7.1.107), no gene assigned.
- ATP + 1,2-Diacyl-sn-glycerol dioctadecanoyl -> ADP + 1,2-dioctadecanoyl-sn-glycerol 3-phosphate in the cytosol. diacylglycerol kinase (n-C18:0) (EC 2.7.1.107), no gene assigned.
- ATP + 1,2-Diacyl-sn-glycerol dioctadec-11-enoyl -> ADP + 1,2-dioctadec-11-enoyl-sn-glycerol 3-phosphate in the cytosol. diacylglycerol kinase (n-C18:1) (EC 2.7.1.107), no gene assigned.
- H2O + (2E)-Octadecenoyl-CoA -> (S)-3-Hydroxyoctadecanoyl-CoA in the cytosol. 3-hydroxyacyl-CoA dehydratase (3-hydroxyoctadecanoyl-CoA) (EC 4.2.1.17), no gene assigned.
- NAD + (S)-3-Hydroxyoctadecanoyl-CoA <-> NADH + H+ + 3-Oxostearoyl-CoA in the cytosol. 3-hydroxyacyl-CoA dehydrogenase (3-oxooctadecanoyl-CoA) (EC 1.1.1.35), no gene assigned.
- ATP + CoA + H+ + Decanoate -> PPi + AMP + Decanoyl-CoA in the cytosol. fatty-acid-CoA ligase (decanoate transport via vectoral Co-A coupling) (EC 6.2.1.3), no gene assigned.
- ATP + CoA + H+ + Hexanoate -> PPi + AMP + Hexanoyl-CoA in the cytosol. fatty-acid-CoA ligase (hexanoate transport via vectoral Co-A coupling) (EC 6.2.1.3), no gene assigned.
- ATP + CoA + H+ + octanoate -> PPi + AMP + Octanoyl-CoA in the cytosol. fatty-acid-CoA ligase (octanoate transport via vectoral Co-A coupling) (EC 6.2.1.3), no gene assigned.
- H2O + Glycerophosphoserine -> L-Serine + Glycerol-3-phosphate in the cytosol. Glycerophosphodiester phosphodiesterase (Glycerophosphoserine) (EC 3.1.4.46), no gene assigned.
- L-Serine + CDP-diacylglycerol -> CMP + phosphatidylserine (Ecoli) in the cytosol. Phosphatidylserine syntase (Ecoli) (EC 2.7.8.8), no gene assigned.
- H2O + 1-Acyl-sn-glycero-3-phosphoethanolamine dodecanoyl -> H+ + Glycerophosphoethanolamine + ddca in the cytosol. Lysophospholipase L1 (2-acylglycerophosphoethanolamine, n-C12:0) (periplasm) (EC 3.1.1.5), no gene assigned.
- H2O + 1-Acyl-sn-glycero-3-phosphoethanolamine tetradecanoyl -> H+ + Glycerophosphoethanolamine + Myristic acid in the cytosol. Lysophospholipase L1 (2-acylglycerophosphoethanolamine, n-C14:0) (periplasm) (EC 3.1.1.5), no gene assigned.
- H2O + 1-Acyl-sn-glycero-3-phosphoethanolamine tetradec-7-enoyl -> H+ + Glycerophosphoethanolamine + tetradecenoate in the cytosol. Lysophospholipase L1 (2-acylglycerophosphoethanolamine, n-C14:1) (periplasm) (EC 3.1.1.5), no gene assigned.
- H2O + 1-Acyl-sn-glycero-3-phosphoethanolamine hexadecanoyl -> H+ + Palmitate + Glycerophosphoethanolamine in the cytosol. Lysophospholipase L1 (2-acylglycerophosphoethanolamine, n-C16:0) (periplasm) (EC 3.1.1.5), no gene assigned.
- H2O + 1-Acyl-sn-glycero-3-phosphoethanolamine hexadec-9-enoyl -> H+ + Glycerophosphoethanolamine + hexadecenoate in the cytosol. Lysophospholipase L1 (2-acylglycerophosphoethanolamine, n-C16:1) (periplasm) (EC 3.1.1.5), no gene assigned.
- H2O + H+ + L-2-Lysophosphatidylethanolamine -> Glycerophosphoethanolamine + ocdca in the cytosol. Lysophospholipase L1 (2-acylglycerophosphoethanolamine, n-C18:0) (periplasm) (EC 3.1.1.5), no gene assigned.
- H2O + L-2-Lysophosphatidylethanolamine -> H+ + Glycerophosphoethanolamine + octadecenoate in the cytosol. Lysophospholipase L1 (2-acylglycerophosphoethanolamine, n-C18:1) (periplasm) (EC 3.1.1.5), no gene assigned.
- H2O + 1-Acyl-sn-glycero-3-phosphoglycerol dodecanoyl -> H+ + ddca + Glycerophosphoglycerol in the cytosol. Lysophospholipase L1 (2-acylglycerophosphoglycerol, n-C12:0) (periplasm) (EC 3.1.1.5), no gene assigned.
- H2O + Glycerophosphoglycerol -> Glycerol-3-phosphate + Glycerol in the cytosol. Glycerophosphodiester phosphodiesterase (Glycerophosphoglycerol) (EC 3.1.4.46), no gene assigned.
- H2O + 1-Acyl-sn-glycero-3-phosphoglycerol tetradecanoyl -> H+ + Glycerophosphoglycerol + Myristic acid in the cytosol. Lysophospholipase L1 (2-acylglycerophosphoglycerol, n-C14:0) (periplasm) (EC 3.1.1.5), no gene assigned.
- H2O + 1-Acyl-sn-glycero-3-phosphoglycerol tetradec-7-enoyl -> H+ + Glycerophosphoglycerol + tetradecenoate in the cytosol. Lysophospholipase L1 (2-acylglycerophosphoglycerol, n-C14:1) (periplasm) (EC 3.1.1.5), no gene assigned.
- H2O + 1-Acyl-sn-glycero-3-phosphoglycerol hexadecanoyl -> H+ + Palmitate + Glycerophosphoglycerol in the cytosol. Lysophospholipase L1 (2-acylglycerophosphoglycerol, n-C16:0) (periplasm) (EC 3.1.1.5), no gene assigned.
- H2O + 1-Acyl-sn-glycero-3-phosphoglycerol hexadec-9-enoyl -> H+ + Glycerophosphoglycerol + hexadecenoate in the cytosol. Lysophospholipase L1 (2-acylglycerophosphoglycerol, n-C16:1) (periplasm) (EC 3.1.1.5), no gene assigned.
- H2O + 1-Acyl-sn-glycero-3-phosphoglycerol octadecanoyl -> H+ + ocdca + Glycerophosphoglycerol in the cytosol. Lysophospholipase L1 (2-acylglycerophosphoglycerol, n-C18:0) (periplasm) (EC 3.1.1.5), no gene assigned.
- H2O + 1-Acyl-sn-glycero-3-phosphoglycerol octadec-11-enoyl -> H+ + Glycerophosphoglycerol + octadecenoate in the cytosol. Lysophospholipase L1 (2-acylglycerophosphoglycerol, n-C18:1) (periplasm) (EC 3.1.1.5), no gene assigned.
- H2O + 2-dodecanoyl-sn-glycerol 3-phosphate -> H+ + Glycerol-3-phosphate + ddca in the cytosol. Lysophospholipase L2 (2-acylglycerophosphotidate, n-C12:0) (EC 3.1.1.5), no gene assigned.
- H2O + 2-tetradecanoyl-sn-glycerol 3-phosphate -> H+ + Glycerol-3-phosphate + Myristic acid in the cytosol. Lysophospholipase L2 (2-acylglycerophosphotidate, n-C14:0) (EC 3.1.1.5), no gene assigned.
- H2O + 2-tetradec-7-enoyl-sn-glycerol 3-phosphate -> H+ + Glycerol-3-phosphate + tetradecenoate in the cytosol. Lysophospholipase L2 (2-acylglycerophosphotidate, n-C14:1) (EC 3.1.1.5), no gene assigned.
- H2O + 2-hexadecanoyl-sn-glycerol 3-phosphate -> H+ + Glycerol-3-phosphate + Palmitate in the cytosol. Lysophospholipase L2 (2-acylglycerophosphotidate, n-C16:0) (EC 3.1.1.5), no gene assigned.
- H2O + 2-hexadec-9-enoyl-sn-glycerol 3-phosphate -> H+ + Glycerol-3-phosphate + hexadecenoate in the cytosol. Lysophospholipase L2 (2-acylglycerophosphotidate, n-C16:1) (EC 3.1.1.5), no gene assigned.
- H2O + 2-octadecanoyl-sn-glycerol 3-phosphate -> H+ + Glycerol-3-phosphate + ocdca in the cytosol. Lysophospholipase L2 (2-acylglycerophosphotidate, n-C18:0) (EC 3.1.1.5), no gene assigned.
- H2O + 2-octadec-11-enoyl-sn-glycerol 3-phosphate -> H+ + Glycerol-3-phosphate + octadecenoate in the cytosol. Lysophospholipase L2 (2-acylglycerophosphotidate, n-C18:1) (EC 3.1.1.5), no gene assigned.
- H2O + 2-Acyl-sn-glycero-3-phosphoethanolamine dodecanoyl -> H+ + Glycerophosphoethanolamine + ddca in the cytosol. Lysophospholipase L2 (2-acylglycerophosphoethanolamine, n-C12:0) (EC 3.1.1.5), no gene assigned.
- H2O + 2-Acyl-sn-glycero-3-phosphoethanolamine tetradecanoyl -> H+ + Glycerophosphoethanolamine + Myristic acid in the cytosol. Lysophospholipase L2 (2-acylglycerophosphoethanolamine, n-C14:0) (EC 3.1.1.5), no gene assigned.
- H2O + 2-Acyl-sn-glycero-3-phosphoethanolamine tetradec-7-enoyl -> H+ + Glycerophosphoethanolamine + tetradecenoate in the cytosol. Lysophospholipase L2 (2-acylglycerophosphoethanolamine, n-C14:1) (EC 3.1.1.5), no gene assigned.
- H2O + 2-Acyl-sn-glycero-3-phosphoethanolamine (n-C16:0) -> H+ + Palmitate + Glycerophosphoethanolamine in the cytosol. Lysophospholipase L2 (2-acylglycerophosphoethanolamine, n-C16:0) (EC 3.1.1.5), no gene assigned.
- H2O + 2-Acyl-sn-glycero-3-phosphoethanolamine hexadec-9-enoyl -> H+ + Glycerophosphoethanolamine + hexadecenoate in the cytosol. Lysophospholipase L2 (2-acylglycerophosphoethanolamine, n-C16:1) (EC 3.1.1.5), no gene assigned.
- H2O + 2-Acyl-sn-glycero-3-phosphoethanolamine (n-C18:0) -> H+ + Glycerophosphoethanolamine + ocdca in the cytosol. Lysophospholipase L2 (2-acylglycerophosphoethanolamine, n-C18:0) (EC 3.1.1.5), no gene assigned.
- H2O + 2-Acyl-sn-glycero-3-phosphoethanolamine octadec-11-enoyl -> H+ + Glycerophosphoethanolamine + octadecenoate in the cytosol. Lysophospholipase L2 (2-acylglycerophosphoethanolamine, n-C18:1) (EC 3.1.1.5), no gene assigned.
- H2O + 2-Acyl-sn-glycero-3-phosphoglycerol dodecanoyl -> H+ + ddca + Glycerophosphoglycerol in the cytosol. Lysophospholipase L2 (2-acylglycerophosphoglycerol, n-C12:0) (EC 3.1.1.5), no gene assigned.
- H2O + 2-Acyl-sn-glycero-3-phosphoglycerol tetradecanoyl -> H+ + Glycerophosphoglycerol + Myristic acid in the cytosol. Lysophospholipase L2 (2-acylglycerophosphoglycerol, n-C14:0) (EC 3.1.1.5), no gene assigned.
- H2O + 2-Acyl-sn-glycero-3-phosphoglycerol tetradec-7-enoyl -> H+ + Glycerophosphoglycerol + tetradecenoate in the cytosol. Lysophospholipase L2 (2-acylglycerophosphoglycerol, n-C14:1) (EC 3.1.1.5), no gene assigned.
- H2O + 2-Acyl-sn-glycero-3-phosphoglycerol hexadecanoyl -> H+ + Palmitate + Glycerophosphoglycerol in the cytosol. Lysophospholipase L2 (2-acylglycerophosphoglycerol, n-C16:0) (EC 3.1.1.5), no gene assigned.
- H2O + 2-Acyl-sn-glycero-3-phosphoglycerol hexadec-9-enoyl -> H+ + Glycerophosphoglycerol + hexadecenoate in the cytosol. Lysophospholipase L2 (2-acylglycerophosphoglycerol, n-C16:1) (EC 3.1.1.5), no gene assigned.
- H2O + 2-Acyl-sn-glycero-3-phosphoglycerol octadecanoyl -> H+ + ocdca + Glycerophosphoglycerol in the cytosol. Lysophospholipase L2 (2-acylglycerophosphoglycerol, n-C18:0) (EC 3.1.1.5), no gene assigned.
- H2O + 2-Acyl-sn-glycero-3-phosphoglycerol octadec-11-enoyl -> H+ + Glycerophosphoglycerol + octadecenoate in the cytosol. Lysophospholipase L2 (2-acylglycerophosphoglycerol, n-C18:1) (EC 3.1.1.5), no gene assigned.
- ATP + L-Lysine + H+ + tRNA(Lys) -> PPi + AMP + L-Lysine-tRNA (Lys) in the cytosol. Lysyl-tRNA synthetase (EC 6.1.1.6), no gene assigned.
- H2O + two disacharide linked murein units, pentapeptide crosslinked tetrapeptide (A2pm->D-ala) (middle of chain) <-> Ala-Ala + two disacharide linked murein units, tripeptide crosslinked tetrapeptide (A2pm->D-ala) (middle of chain) in the cytosol. murein L,D-carboxypeptidase (murein5px4p) (periplasm) (EC 3.4.17.13), no gene assigned.
- H2O + two linked disacharide pentapeptide murein units (uncrosslinked, middle of chain) <-> Ala-Ala + two linked disacharide pentapeptide and tripeptide murein units (uncrosslinked, middle of chain) in the cytosol. murein L,D-carboxypeptidase (murein5p5p) (periplasm) (EC 3.4.17.13), no gene assigned.
- H2O + dIMP -> Phosphate + H+ + Deoxyinosine in the cytosol. 5'-nucleotidase (dIMP) (EC 3.1.3.5), no gene assigned.
- H2O + UDP-N-acetylglucosamine -> UMP + N-Acetyl-D-glucosamine1-phosphate in the cytosol. UDP-N-acetyl-D-glucosamine pyrophosphohydrolase (periplasm) (EC 3.6.1.45), no gene assigned.
- H2O + N-Acetyl-D-glucosamine1-phosphate -> Phosphate + H+ + N-Acetyl-D-glucosamine in the cytosol. N-acetyl-D-glucosamine 1-phosphatase (periplasm) (EC 3.1.3.10), no gene assigned.
- H2O + UDP-galactose -> UMP + D-Galactose 1-phosphate in the cytosol. UDPgalactose pyrophosphohydrolase (EC 3.6.1.45), no gene assigned.
- H2O + D-Galactose 1-phosphate -> Phosphate + H+ + Galactose in the cytosol. D-galactose 1-phosphatase (EC 3.1.3.10), no gene assigned.
- H2O + UDPglucuronate -> UMP + D-Glucuronate 1-phosphate in the cytosol. UDP-D-glucuronate pyrophosphohydrolase (periplasm) (EC 3.6.1.45), no gene assigned.
- 2 H2O + O2 + Urate -> CO2 + H2O2 + Allantoin in the cytosol. uricase (EC 1.7.3.3), no gene assigned.
- H2O + Allantoin -> H+ + Allantoate in the cytosol. Allantoin amidohydrolase (EC 3.5.2.5), no gene assigned.
- Amylose <-> Glycogen in the cytosol. 1,4-alpha-glucan branching enzyme (EC 2.4.1.18), no gene assigned.
- Phosphate + H+ + Glycogen <-> Glucose-1-phosphate + glycogen(n-1) in the cytosol. cpd00155 phosphorylase (EC 2.4.1.1), no gene assigned.
- Phosphate + H+ + branching glycogen <-> Glucose-1-phosphate + glycogen(n-1)branch in the cytosol. glycogen phosphorylase (EC 2.4.1.1), no gene assigned.
- ADPglucose + glycogen(n-1) <-> ADP + Glycogen in the cytosol. glycogen synthase (ADPGlc) (EC 2.4.1.21), no gene assigned.
- Glycogen <-> branching glycogen in the cytosol. 1,4-alpha-glucan branching enzyme (glycogen -> bglycogen) (EC 2.4.1.18), no gene assigned.
- NADH + L-Glutamyl 5-phosphate <-> NAD + Phosphate + L-Glutamate5-semialdehyde in the cytosol. glutamate-5-semialdehyde dehydrogenase (EC 1.2.1.41), no gene assigned.
- ATP + CoA + H+ + hexacosanoate -> PPi + AMP + Hexacosanoyl-CoA in the cytosol. fatty-acid--CoA ligase (n-C26:0), peroxisomal (EC 6.2.1.3), no gene assigned.
- ATP + CoA + H+ + tetracosanoate -> PPi + AMP + Lignoceroyl-CoA in the cytosol. fatty-acid--CoA ligase (n-C24:0), peroxisomal (EC 6.2.1.3), no gene assigned.
- ATP + CoA + H+ + octadecynoate -> PPi + AMP + Octadecynoyl-CoA in the cytosol. fatty-acid--CoA ligase (octadecynoate) (EC 6.2.1.3), no gene assigned.
- NADH + H+ + 3-Oxohexacosyl-CoA -> NAD + (S)-3-Hydroxyhexacosyl-CoA in the cytosol. 3-hydroxyacyl-CoA dehydrogenase (3-oxohexacosyl-CoA), peroxisomal (EC 1.1.1.35), no gene assigned.
- H2O + trans-Hexacos-2-enoyl-CoA <-> (S)-3-Hydroxyhexacosyl-CoA in the cytosol. 3-hydroxyacyl-CoA dehydratase (3-hydroxyhexacosyl-CoA), peroxisomal (EC 4.2.1.17), no gene assigned.
- NADH + H+ + Ubiquinone-6 -> NAD + Ubiquinol-6 in the cytosol. NADH dehydrogenase, mitochondrial (EC 1.6.99.3), no gene assigned.
- AIR -> Phosphate + Glycolaldehyde + Toxopyrimidine in the cytosol. 4-amino-5-hydroxymethyl-2-methylpyrimidine synthetase, no gene assigned.
- S-Adenosyl-L-methionine + Cytosine -> S-Adenosyl-homocysteine + H+ + 5-Methylcytosine in the cytosol. cytosine 5-methyltransferase (EC 2.1.1.37), no gene assigned.
- Starch <-> Dextrin in the cytosol. alpha-amylase (EC 3.2.1.1), no gene assigned.
- ATP + CoA + Fatty acid (Iso-C16:1) -> PPi + AMP + Iso-C16:1 CoA in the cytosol. fatty-acid--CoA ligase (Iso-C16:1) (EC 6.2.1.3), no gene assigned.
- ATP + CoA + Fatty acid (Anteiso-C17:1) -> PPi + AMP + Anteiso-C17:1 CoA in the cytosol. fatty-acid--CoA ligase (anteiso-C17:1) (EC 6.2.1.3), no gene assigned.
- ATP + CoA + Fatty acid (Iso-C17:1) -> PPi + AMP + Iso-C17:1 CoA in the cytosol. fatty-acid--CoA ligase (Iso-C17:1) (EC 6.2.1.3), no gene assigned.
- NAD + GTP -> NADP + GDP in the cytosol. NAD kinase (GTP) (EC 2.7.1.23), no gene assigned.
- NAD + dGTP -> NADP + dGDP in the cytosol. NAD kinase (dGTP) (EC 2.7.1.23), no gene assigned.
- NAD + TTP -> NADP + dTDP in the cytosol. NAD kinase (dTTP) (EC 2.7.1.23), no gene assigned.
- 3 H2O + 2,3-diketo5-methylthio-1-phosphopentane -> Phosphate + Formate + 7 H+ + 4-methylthio 2-oxobutyrate in the cytosol. 2,3-diketo-5-methylthio-1-phosphopentane degradation reaction, no gene assigned.
- H2O + ATP + Cbl <-> Phosphate + PPi + Calomide in the cytosol. cob(I)alamin adenosyltransferase (EC 2.5.1.17), no gene assigned.
- 45 CDPglycerol + N-Acetyl-beta-D-mannosaminyl-1,4-N-acetyl-D- glucosaminyldiphosphoundecaprenol -> 45 CMP + Prenol-45n teichoic acid in the cytosol. CDP-glycerol:poly(glycerophosphate) glycerophosphotransferase (EC 2.7.8.12), no gene assigned.
- ATP + 1,2-Diisoheptadecanoyl-sn-glycerol -> ADP + 1,2-diisoheptadecanoyl-sn-glycerol 3-phosphate in the cytosol. isoheptadecanoyl-Diacylglycerol kinase (EC 2.7.1.107), no gene assigned.
- ATP + 1,2-Dianteisoheptadecanoyl-sn-glycerol -> ADP + 1,2-dianteisoheptadecanoyl-sn-glycerol 3-phosphate in the cytosol. anteisoheptadecanoyl-Diacylglycerol kinase (EC 2.7.1.107), no gene assigned.
- ATP + 1,2-Diisotetradecanoyl-sn-glycerol -> ADP + 1,2-diisotetradecanoyl-sn-glycerol 3-phosphate in the cytosol. isotetradecanoyl-Diacylglycerol kinase (EC 2.7.1.107), no gene assigned.
- ATP + 1,2-Diisopentadecanoyl-sn-glycerol -> ADP + 1,2-diisopentadecanoyl-sn-glycerol 3-phosphate in the cytosol. isopentadecanoyl-Diacylglycerol kinase (EC 2.7.1.107), no gene assigned.
- ATP + 1,2-Dianteisopentadecanoyl-sn-glycerol -> ADP + 1,2-dianteisopentadecanoyl-sn-glycerol 3-phosphate in the cytosol. anteisopentadecanoyl-Diacylglycerol kinase (EC 2.7.1.107), no gene assigned.
- ATP + 1,2-Diisohexadecanoyl-sn-glycerol -> ADP + 1,2-diisohexadecanoyl-sn-glycerol 3-phosphate in the cytosol. isohexadecanoyl-Diacylglycerol kinase (EC 2.7.1.107), no gene assigned.
- 24 CDPglycerol + Diglucosyl-1,2 dipalmitoylglycerol -> 24 CMP + Palmitoyllipoteichoic acid (n=24), linked, unsubstituted in the cytosol. palmitoyl-lipoteichoic acid synthesis (n=24), linked, unsubstituted (EC 2.7.8.12), no gene assigned.
- 24 CDPglycerol + Diglucosyl-1,2 dimyristoylglycerol -> 24 CMP + Myristoyllipoteichoic acid (n=24), linked, unsubstituted in the cytosol. myristoyl-lipoteichoic acid synthesis (n=24), linked, unsubstituted (EC 2.7.8.12), no gene assigned.
- 24 CDPglycerol + Diglucosyl-1,2 distearoylglycerol -> 24 CMP + Stearoyllipoteichoic acid (n=24), linked, unsubstituted in the cytosol. stearoyl-lipoteichoic acid synthesis (n=24), linked, unsubstituted (EC 2.7.8.12), no gene assigned.
- 24 CDPglycerol + Diglucosyl-1,2 diisoheptadecanoylglycerol -> 24 CMP + Isoheptadecanoyllipoteichoic acid (n=24), linked, unsubstituted in the cytosol. isoheptadecanoyl-lipoteichoic acid synthesis (n=24), linked, unsubstituted (EC 2.7.8.12), no gene assigned.
- 24 CDPglycerol + Diglucosyl-1,2 dianteisoheptadecanoylglycerol -> 24 CMP + Anteisoheptadecanoyllipoteichoic acid (n=24), linked, unsubstituted in the cytosol. anteisoheptadecanoyl-lipoteichoic acid synthesis (n=24), linked, unsubstituted (EC 2.7.8.12), no gene assigned.
- 24 CDPglycerol + Diglucosyl-1,2 diisotetradecanoylglycerol -> 24 CMP + Isotetradecanoyllipoteichoic acid (n=24), linked, unsubstituted in the cytosol. isotetradecanoyl-lipoteichoic acid synthesis (n=24), linked, unsubstituted (EC 2.7.8.12), no gene assigned.
- 24 CDPglycerol + Diglucosyl-1,2 diisopentadecanoylglycerol -> 24 CMP + Isopentadecanoyllipoteichoic acid (n=24), linked, unsubstituted in the cytosol. isopentadecanoyl-lipoteichoic acid synthesis (n=24), linked, unsubstituted (EC 2.7.8.12), no gene assigned.
- 24 CDPglycerol + Diglucosyl-1,2 dianteisopentadecanoylglycerol -> 24 CMP + Anteisopentadecanoyllipoteichoic acid (n=24), linked, unsubstituted in the cytosol. anteisopentadecanoyl-lipoteichoic acid synthesis (n=24), linked, unsubstituted (EC 2.7.8.12), no gene assigned.
- 24 CDPglycerol + Diglucosyl-1,2 diisohexadecanoylglycerol -> 24 CMP + Isohexadecanoyllipoteichoic acid (n=24), linked, unsubstituted in the cytosol. isohexadecanoyl-lipoteichoic acid synthesis (n=24), linked, unsubstituted (EC 2.7.8.12), no gene assigned.
- ATP + CoA + H+ + fa1 -> PPi + AMP + Iso-C14:0 CoA in the cytosol. fatty-acid--CoA ligase (Iso-C14:0) (EC 6.2.1.3), no gene assigned.
- ATP + CoA + H+ + fa4 -> PPi + AMP + Anteiso-C15:0 CoA in the cytosol. fatty-acid--CoA ligase (anteiso-C15:0) (EC 6.2.1.3), no gene assigned.
- ATP + CoA + H+ + fa3 -> PPi + AMP + Iso-C15:0 CoA in the cytosol. fatty-acid--CoA ligase (Iso-C15:0) (EC 6.2.1.3), no gene assigned.
- ATP + CoA + H+ + fa6 -> PPi + AMP + Iso-C16:0 CoA in the cytosol. fatty-acid--CoA ligase (Iso-C16:0) (EC 6.2.1.3), no gene assigned.
- ATP + CoA + H+ + fa12 -> PPi + AMP + Anteiso-C17:0 CoA in the cytosol. fatty-acid--CoA ligase (anteiso-C17:0) (EC 6.2.1.3), no gene assigned.
- ATP + CoA + H+ + fa11 -> PPi + AMP + Iso-C17:0 CoA in the cytosol. fatty-acid--CoA ligase (Iso-C17:0) (EC 6.2.1.3), no gene assigned.
- S-Adenosyl-L-methionine + tRNA guanine -> S-Adenosyl-homocysteine + H+ + tRNA containing N1-methylguanine in the cytosol. S-Adenosyl-L-methionine:tRNA (guanine-N1-)-methyltransferase (EC 2.1.1.31), no gene assigned.
- S-Adenosyl-L-methionine + tRNA guanine -> S-Adenosyl-homocysteine + tRNA containing N7-methylguanine in the cytosol. S-Adenosyl-L-methionine:tRNA (guanine-N7-)-methyltransferase (EC 2.1.1.33), no gene assigned.
- H2O + Penicillin G -> H+ + Benzylpenicilloic acid in the cytosol. rxn11599 (EC 3.5.2.6), no gene assigned.
- Fe2+ + Protoporphyrin <-> Heme + 2 H+ in the cytosol. ferrochelatase, no gene assigned.
- PPi + AICAR <-> PRPP + C04051 in the cytosol. adenine phosphoribosyltransferase (EC 2.4.2.7), no gene assigned.
- H2O + Crotonyl-CoA <-> 3-Hydroxybutyryl-CoA in the cytosol. 3-Hydroxybutyryl-CoA-hydratase, no gene assigned.
- NAD + 3-Hydroxybutyryl-CoA <-> NADH + H+ + Acetoacetyl-CoA in the cytosol. 3-Hydroxybutyryl-CoA-reductase, no gene assigned.
- NADP + H+ + ferrodoxin (reduced form 4:2) <-> NADPH + ferrodoxin (oxidized form 4:2) in the cytosol. ferredoxin-NADP reductase (EC 1.18.1.2), no gene assigned.
- NADH + H+ + methylmenaquinone 7 -> NAD + methymenaquinol 7 in the cytosol. NADH dehydrogenase (methylmenaquinone7 & no proton) (EC 1.6.99.3), no gene assigned.
- L-Proline + Ubiquinone-8 -> H+ + 1-Pyrroline-5-carboxylate + Ubiquinol-8 in the cytosol. proline oxidase (EC 1.5.1.2), no gene assigned.
- 2 Undecaprenyl-diphospho-N-acetylmuramoyl--N-acetylglucosamine-L-ala-D-glu-meso-2-6-diaminopimeloyl-D-ala-D-ala -> 2 H+ + 2 Bactoprenyl diphosphate + two linked disacharide pentapeptide murein units (uncrosslinked, middle of chain) in the cytosol. Peptidoglycan subunit synthesis, no gene assigned.
- ATP + tRNA uridine + C15812 <-> PPi + AMP + C15811 + tRNA containing s2U in the cytosol. [enzyme]-S-sulfanylcysteine:tRNA-uridine sulfurtransferase(ATP-hydrolysing) (EC 2.8.1.4), no gene assigned.
- ATP + 2-Keto-D-gluconic acid -> ADP + 6-Phospho-2-dehydro-D-gluconate in the cytosol. ATP:2-dehydro-D-gluconate 6-phosphate (EC 2.7.1.13), no gene assigned.